Organism: Methanosarcina barkeri 3. Proteins placed by automatic annotation (unreviewed entries).

Member: deoxyhypusine synthase (EC 2.5.1.46). Genes: dys (MSBR3_2483, A0A0E3SLS6), dys (MSBR3_1585, A0A0E3SMJ2)
  [eIF5A protein]-L-lysine + spermidine = [eIF5A protein]-deoxyhypusine + propane-1,3-diamine [RHEA:33299]

Pathway: eIF5A hypusination (protein modification) in Methanosarcina barkeri 3.
